Pathway: Folate transport and metabolism - Brachypodium distachyon (stiff brome)
KEGG pathway bdi04981
Organism: Brachypodium distachyon (stiff brome) (Eukaryotes > Plants > Monocots > Grass family)
Derived from the reference map by orthology, which does not show that the pathway is active here.
Class: Organismal Systems > Digestive system

[Genes]
* 100831995: 5-formyltetrahydrofolate cyclo-ligase-like protein COG0212 [K01934; EC 6.3.3.2]
* 100842725: 5-formyltetrahydrofolate cyclo-ligase, mitochondrial isoform X2 [K01934; EC 6.3.3.2]
* 100829414: ABC transporter G family member 14 [K05681]
* 100830697: ABC transporter G family member 22 [K05681]
* 100831606: ABC transporter G family member 11 [K05681]
* 100832356: ABC transporter G family member 11 [K05681]
* 100833935: ABC transporter G family member 25 [K05681]
* 100834145: ABC transporter G family member 11 [K05681]
* 100834790: ABC transporter G family member 7 [K05681]
* 100834899: ABC transporter G family member 6 [K05681]
* 100836009: ABC transporter G family member 26 isoform X1 [K05681]
* 100838288: ABC transporter G family member 23 [K05681]
* 100840270: ABC transporter G family member 5 [K05681]
* 100841331: ABC transporter G family member 12 [K05681]
* 100844051: ABC transporter G family member 4 [K05681]
* 100844207: ABC transporter G family member 5 [K05681]
* 100844765: ABC transporter G family member 10 [K05681]
* 100846441: ABC transporter G family member 17 [K05681]
* 100828805: folylpolyglutamate synthase isoform X2 [K01930; EC 6.3.2.17]
* 100831282: folylpolyglutamate synthase isoform X1 [K01930; EC 6.3.2.17]
* 100825645: serine hydroxymethyltransferase 4 [K00600; EC 2.1.2.1]
* 100825964: serine hydroxymethyltransferase 4 [K00600; EC 2.1.2.1]
* 100839382: serine hydroxymethyltransferase 7 [K00600; EC 2.1.2.1]
* 100843106: serine hydroxymethyltransferase 1, mitochondrial [K00600; EC 2.1.2.1]
* 100836808: homocysteine S-methyltransferase 3 [K00547; EC 2.1.1.10]
* 100838685: homocysteine S-methyltransferase 4 [K00547; EC 2.1.1.10]
* 100841399: homocysteine S-methyltransferase 1 [K00547; EC 2.1.1.10]
